LPS core biosynthesis in Acinetobacter stercoris

Class: Bacterial outer membrane biogenesis. Proteins placed by automatic annotation (unreviewed entries).

Member: lipid IVA 3-deoxy-D-manno-octulosonic acid transferase (EC 2.4.99.12). Genes: waaA (KPC_1778, A0A2U3MYU9)
  lipid IVA (E. coli) + CMP-3-deoxy-beta-D-manno-octulosonate = alpha-Kdo-(2->6)-lipid IVA (E. coli) + CMP + H(+) [RHEA:28066]
